# Arginine and proline metabolism - Mycoplasmopsis columboralis
KEGG pathway mcou00330
Organism: Mycoplasmopsis columboralis (Prokaryotes > Bacteria > Mycoplasmatota > Mycoplasmopsis)
Genes are placed on KEGG's reference pathway by orthology. The organism may not use every step.
Class: Metabolism > Amino acid metabolism

Reactions
  N4-Acetylaminobutanal => 4-Acetamidobutanoate. N4-Acetylaminobutanal + NAD+ + H2O <=> 4-Acetamidobutanoate + NADH + H+ (R05050, EC 1.2.1.3). Catalysed by aldehyde dehydrogenase (NAD+): calB (NCTC10179_00494).
  4-Aminobutyraldehyde => 4-Aminobutanoate. 4-Aminobutyraldehyde + NADP+ + H2O <=> 4-Aminobutanoate + NADPH + H+ (R01986, EC 1.2.1.3). Catalysed by aldehyde dehydrogenase (NAD+): calB.
  4-Aminobutyraldehyde => 4-Aminobutanoate. 4-Aminobutyraldehyde + NAD+ + H2O <=> 4-Aminobutanoate + NADH + H+ (R02549, EC 1.2.1.3). Catalysed by aldehyde dehydrogenase (NAD+): calB.
  Peptide => L-Proline. Peptide + H2O <=> L-Proline + Peptide (R00135, EC 3.4.11.5). Catalysed by proline iminopeptidase: pip (NCTC10179_00534).
